Cell wall organisation > cell wall hydroxycinnamic acids > hydroxycinnamate glucosyltransferase (HCAGT)
Arabidopsis thaliana, MapMan bin assignment (MapMan store resource 532)

Identifier: 21.5.2
Parent bin: Cell wall organisation > cell wall hydroxycinnamic acids

Genes assigned to this bin (4):
UGT84A1, UGT84A2, UGT84A3, UGT84A4
